# Clade-specific metabolism > Brassicaceae > glucosinolate biosynthesis

Organism: Elaeis guineensis
Source: MapMan bin assignment (PLAZA 5.0)

Clade-specific metabolism > Brassicaceae > glucosinolate biosynthesis > secondary modifications (2):
p5.00_sc00017_p0042, p5.00_sc00105_p0019

Clade-specific metabolism > Brassicaceae > glucosinolate biosynthesis > methylthioalkylmalate isomerase heterodimer (4):
- p5.00_sc00048_p0006
- p5.00_sc00048_p0007
- p5.00_sc00048_p0005
- p5.00_sc00023_p0125

Clade-specific metabolism > Brassicaceae > glucosinolate biosynthesis > methylthioalkylmalate dehydrogenase (IPMDH) (1):
- p5.00_sc00108_p0012

Clade-specific metabolism > Brassicaceae > glucosinolate biosynthesis > gamma-glutamyl peptidase (4):
- p5.00_sc00027_p0084
- p5.00_sc00042_p0014
- p5.00_sc00232_p0002
- p5.00_sc00697_p0001

Identifier: 30.1.1
Parent bin: Clade-specific metabolism > Brassicaceae
Child terms with annotated genes: Clade-specific metabolism > Brassicaceae > glucosinolate biosynthesis > secondary modifications (2); Clade-specific metabolism > Brassicaceae > glucosinolate biosynthesis > methylthioalkylmalate isomerase heterodimer (4); Clade-specific metabolism > Brassicaceae > glucosinolate biosynthesis > methylthioalkylmalate dehydrogenase (IPMDH) (1); Clade-specific metabolism > Brassicaceae > glucosinolate biosynthesis > gamma-glutamyl peptidase (4)
